7-cyano-7-deazaguanine biosynthesis in Burkholderia multivorans ATCC 17616

Class: Purine metabolism. Proteins placed by automatic annotation (unreviewed entries).

Member: 6-carboxytetrahydropterin synthase (EC 4.1.2.50). Genes: ptpS (BMULJ_00117, A0A0H3KFR5)
  7,8-dihydroneopterin 3'-triphosphate + H2O = 6-carboxy-5,6,7,8-tetrahydropterin + triphosphate + acetaldehyde + 2 H(+) [RHEA:27966]
